MapMan bin: Cell wall organisation > hemicellulose > heteromannan > modification and degradation > mannan O-acetyltransferase (MOAT)
Species: Oryza sativa Japonica Group
Database: MapMan bin assignment (MapMan store resource 541)
Identifier: 21.2.3.2.1
Parent bin: Cell wall organisation > hemicellulose > heteromannan > modification and degradation

Genes assigned to this bin (2):
- LOC4338111 (protein trichome birefringence-like 26)
- LOC4341180 (protein trichome birefringence-like 24)
